Chromatin organisation > chromatin structure > DNA wrapping > histone (H2B)
Anthoceros agrestis, MapMan bin assignment (PLAZA 5.0)

Identifier: 12.1.1.2
Parent bin: Chromatin organisation > chromatin structure > DNA wrapping

Genes assigned to this bin (1):
- AagrBONN_evm.TU.Sc2ySwM_228.3180
